L-kynurenine degradation in Hydra vulgaris

Class: Amino-acid degradation. Proteins placed by automatic annotation (unreviewed entries).

Other members. Genes: CCBL2 (T2MBN1)
